Organism: Crucibulum laeve. Proteins placed by automatic annotation (unreviewed entries).

Member: triose-phosphate isomerase (EC 5.3.1.1). Genes: BDQ12DRAFT_687115 (A0A5C3LUL1)
  D-glyceraldehyde 3-phosphate = dihydroxyacetone phosphate [RHEA:18585]
Member: phosphoenolpyruvate carboxykinase (ATP) (EC 4.1.1.49). Genes: BDQ12DRAFT_673127 (A0A5C3MT17)
  oxaloacetate + ATP = phosphoenolpyruvate + ADP + CO2 [RHEA:18617]
Member: pyruvate carboxylase (EC 6.4.1.1). Genes: BDQ12DRAFT_681621 (A0A5C3M1P7)
  hydrogencarbonate + pyruvate + ATP = oxaloacetate + ADP + phosphate + H(+) [RHEA:20844]

Pathway: gluconeogenesis (carbohydrate biosynthesis) in Crucibulum laeve.
